36807.3 (emmamglass/ProbioticsAndWomensHealth): Galactose metabolism
Organism: Microbacterium laevaniformans
8 reactions and 17 genes.
The model file names no subsystems; reactions are grouped by the subsystem or pathway that their identifiers have in BiGG, VMH, KEGG or MetaCyc, so a group may be only a fragment of its pathway.
The model names genes by KEGG entries, such as mhos:CXR34_03085. These are probably homologs, not this organism's own genes.

1. 4-epimerase, EC 5.1.3.2
   UDP-glucose <=> UDP-galactose  (cytosol)
   Genes: mhos:CXR34_03085 or cai:Caci_0994 or ssyi:EKG83_11525 or ssyi:EKG83_15165 or nou:Natoc_0530

2. UDPglucose:alpha-D-galactose-1-phosphate uridylyltransferase, EC 2.7.7.12
   D-Galactose 1-phosphate + UDP-glucose <=> UDP-galactose + Glucose-1-phosphate  (cytosol)
   Genes: mhos:CXR34_03040 or fno:Fnod_0305

3. UDP-D-galactopyranose furanomutase, EC 5.4.99.9
   UDP-galactose <=> UDP-D-galacto-1,4-furanose  (cytosol)
   Genes: mhos:CXR34_13735

4. Sucrose Alpha-Glucohydrolase, EC 3.2.1.10, 3.2.1.20, 3.2.1.26
   H2O + Sucrose <=> ALPHA-D-GLUCOSE + D-Fructose  (cytosol)
   Genes: pagr:E2H98_01770 or dco:SAMEA4475696_1400 or mhos:CXR34_01220 or mhos:CXR34_06670 or sna:Snas_3307 or mhos:CXR34_01100 or maur:BOH66_01895

5. Stachyose Fructohydrolase, EC 3.2.1.26
   Stachyose + H2O <=> Manninotriose + D-Fructose  (cytosol)
   Genes: maur:BOH66_01895

6. Raffinose Fructohydrolase, EC 3.2.1.26
   Melitose + H2O <=> Melibiose + D-Fructose  (cytosol)
   Genes: maur:BOH66_01895

7. ATP:D-tagatose-6-phosphate 1-phosphotransferase, EC 2.7.1.11, 2.7.1.144, 2.7.1.56
   D-Tagatose 6-phosphate + ATP <=> D-Tagatose 1,6-biphosphate + ADP + H+  (cytosol)
   Genes: mhos:CXR34_12775

8. ATP:D-galactose 1-phosphotransferase, EC 2.7.1.6
   Galactose + ATP <=> ADP + H+ + D-Galactose 1-phosphate  (cytosol)
   Genes: mhos:CXR34_03035

Genes: mhos:CXR34_03085, cai:Caci_0994, ssyi:EKG83_11525, ssyi:EKG83_15165, nou:Natoc_0530, pagr:E2H98_01770, dco:SAMEA4475696_1400, mhos:CXR34_01220, mhos:CXR34_06670, sna:Snas_3307, mhos:CXR34_01100, maur:BOH66_01895, mhos:CXR34_03040, fno:Fnod_0305, mhos:CXR34_12775, mhos:CXR34_13735, mhos:CXR34_03035